Butanoate metabolism - Tritonibacter mobilis
KEGG pathway rmb00650
Organism: Tritonibacter mobilis (Prokaryotes > Bacteria > Alphaproteobacteria > Tritonibacter)
Projected from a reference pathway through KEGG orthologs, so not all of it need apply to this organism.
Class: Metabolism > Carbohydrate metabolism

## GABA (gamma-Aminobutyrate) shunt (module M00027, partly present)
Step 1: L-Glutamate => 4-Aminobutanoate. Reaction R00261. No gene is listed for this step.
Step 2: 4-Aminobutanoate <=> Succinate semialdehyde. 4-Aminobutanoate + 2-Oxoglutarate <=> Succinate semialdehyde + L-Glutamate (R01648, EC 2.6.1.19). Catalysed by 4-aminobutyrate aminotransferase: K529_021075. Alternatively: 4-Aminobutanoate + Pyruvate <=> Succinate semialdehyde + L-Alanine (R10178, EC 2.6.1.96). Catalysed by 4-aminobutyrate---pyruvate transaminase: K529_003700, K529_016625.
Step 3: Succinate semialdehyde => Succinate. Succinate semialdehyde + NAD+ + H2O <=> Succinate + NADH + H+ (R00713, EC 1.2.1.16). Catalysed by succinate-semialdehyde dehydrogenase / glutarate-semialdehyde dehydrogenase: gabD (K529_011935), K529_014345, K529_015840, gabD (K529_016615), gabD (K529_021070), K529_022075. Alternatively: Succinate semialdehyde + NADP+ + H2O <=> Succinate + NADPH + H+ (R00714, EC 1.2.1.16, 1.2.1.79). Catalysed by succinate-semialdehyde dehydrogenase / glutarate-semialdehyde dehydrogenase: gabD, K529_014345, K529_015840, K529_022075.

## Ketone body biosynthesis, acetyl-CoA => acetoacetate/3-hydroxybutyrate/acetone (module M00088, partly present)
Step 1: Acetyl-CoA <=> Acetoacetyl-CoA. 2 Acetyl-CoA <=> CoA + Acetoacetyl-CoA (R00238, EC 2.3.1.9). Catalysed by acetyl-CoA C-acetyltransferase: K529_000390, K529_005770, K529_013680, K529_015400, K529_020600.
Step 2: Acetoacetyl-CoA + Acetyl-CoA => (S)-3-Hydroxy-3-methylglutaryl-CoA. Reaction R01978. No gene is listed for this step.
Step 3: (S)-3-Hydroxy-3-methylglutaryl-CoA => Acetoacetate + Acetyl-CoA. (S)-3-Hydroxy-3-methylglutaryl-CoA <=> Acetyl-CoA + Acetoacetate (R01360, EC 4.1.3.4). Catalysed by hydroxymethylglutaryl-CoA lyase: K529_009640, K529_018500.
Step 4: Acetoacetate <=> (R)-3-Hydroxybutanoate. (R)-3-Hydroxybutanoate + NAD+ <=> Acetoacetate + NADH + H+ (R01361, EC 1.1.1.30). Catalysed by 3-hydroxybutyrate dehydrogenase: K529_006860.
Step 5: From the product of step 3: Acetoacetate => Acetone. Reaction R01366. No gene is listed for this step.

## Further reactions
Acetoacetate <=> Acetoacetyl-CoA. Succinyl-CoA + Acetoacetate <=> Succinate + Acetoacetyl-CoA (R00410, EC 2.8.3.5). Catalysed by 3-oxoacid CoA-transferase subunit A: K529_011160; 3-oxoacid CoA-transferase subunit B: K529_011165.
Succinate <=> Fumarate. Quinone + Succinate <=> Hydroquinone + Fumarate (R02164, EC 1.3.5.1). Catalysed by succinate dehydrogenase flavoprotein subunit: K529_020775; succinate dehydrogenase iron-sulfur subunit: K529_020790; succinate dehydrogenase cytochrome b subunit: K529_020765; succinate dehydrogenase membrane anchor subunit: K529_020770.
Pyruvate => (S)-2-Acetolactate. (S)-2-Acetolactate + CO2 <=> 2 Pyruvate (R00226, EC 2.2.1.6). Catalysed by acetolactate synthase I/II/III large subunit: K529_004435, K529_005930, K529_009030, K529_015610, K529_020135; acetolactate synthase I/III small subunit: K529_009035.
(R)-Acetoin <=> (R,R)-Butane-2,3-diol. (R,R)-Butane-2,3-diol + NAD+ <=> (R)-Acetoin + NADH + H+ (R02946, EC 1.1.1.4). Catalysed by meso-butanediol dehydrogenase / (S,S)-butanediol dehydrogenase / diacetyl reductase: K529_021470, K529_021760.
Diacetyl => (R)-Acetoin. (R)-Acetoin + NAD+ <=> Diacetyl + NADH + H+ (R02855, EC 1.1.1.303). Catalysed by meso-butanediol dehydrogenase / (S,S)-butanediol dehydrogenase / diacetyl reductase: K529_021470, K529_021760.
Diacetyl => (S)-Acetoin. Diacetyl + NADH + H+ <=> (S)-Acetoin + NAD+ (R09078, EC 1.1.1.304). Catalysed by meso-butanediol dehydrogenase / (S,S)-butanediol dehydrogenase / diacetyl reductase: K529_021470, K529_021760.
(S)-Acetoin <=> (S,S)-Butane-2,3-diol. (S,S)-Butane-2,3-diol + NAD+ <=> (S)-Acetoin + NADH + H+ (R03707, EC 1.1.1.76). Catalysed by meso-butanediol dehydrogenase / (S,S)-butanediol dehydrogenase / diacetyl reductase: K529_021470, K529_021760.
Crotonoyl-CoA <=> (S)-3-Hydroxybutanoyl-CoA. (S)-3-Hydroxybutanoyl-CoA <=> Crotonoyl-CoA + H2O (R03026, EC 4.2.1.150, 4.2.1.17). Catalysed by short-chain-enoyl-CoA hydratase: K529_015420; 3-hydroxyacyl-CoA dehydrogenase / enoyl-CoA hydratase / 3-hydroxybutyryl-CoA epimerase: K529_005765.
(S)-3-Hydroxybutanoyl-CoA <=> Acetoacetyl-CoA. (S)-3-Hydroxybutanoyl-CoA + NAD+ <=> Acetoacetyl-CoA + NADH + H+ (R01975, EC 1.1.1.35). Catalysed by 3-hydroxyacyl-CoA dehydrogenase / enoyl-CoA hydratase / 3-hydroxybutyryl-CoA epimerase: K529_005765; 3-hydroxyacyl-CoA dehydrogenase: K529_001565.
(S)-3-Hydroxybutanoyl-CoA <=> Acetoacetyl-CoA. (S)-3-Hydroxybutanoyl-CoA + NADP+ <=> Acetoacetyl-CoA + NADPH + H+ (R01976, EC 1.1.1.157). Catalysed by 3-hydroxybutyryl-CoA dehydrogenase: K529_000775.
(S)-3-Hydroxybutanoyl-CoA <=> (R)-3-Hydroxybutanoyl-CoA (R03276, EC 5.1.2.3). Catalysed by 3-hydroxyacyl-CoA dehydrogenase / enoyl-CoA hydratase / 3-hydroxybutyryl-CoA epimerase: K529_005765.
(R)-3-Hydroxybutanoyl-CoA <=> Acetoacetyl-CoA. (R)-3-Hydroxybutanoyl-CoA + NADP+ <=> Acetoacetyl-CoA + NADPH + H+ (R01977, EC 1.1.1.36). Catalysed by acetoacetyl-CoA reductase: K529_020595.
(R)-3-Hydroxybutanoyl-CoA <=> Crotonoyl-CoA. (R)-3-Hydroxybutanoyl-CoA <=> Crotonoyl-CoA + H2O (R03027, EC 4.2.1.55). Catalysed by 3-hydroxybutyryl-CoA dehydratase: K529_010450.
(R)-3-Hydroxybutanoyl-CoA <=> Poly-beta-hydroxybutyrate. n (R)-3-Hydroxybutanoyl-CoA <=> Poly-beta-hydroxybutyrate + n CoA (R04254, EC 2.3.1.304). Catalysed by poly[(R)-3-hydroxyalkanoate] polymerase subunit PhaC: K529_021350.
Poly-beta-hydroxybutyrate <=> (R)-3-((R)-3-Hydroxybutanoyloxy)butanoate. Poly-beta-hydroxybutyrate + H2O <=> Poly[(R)-3-hydroxybutanoate]x + (R)-3-((R)-3-Hydroxybutanoyloxy)butanoate (R05118, EC 3.1.1.75). Catalysed by poly(3-hydroxybutyrate) depolymerase: K529_021345.
Maleic acid <=> Fumarate (R01087, EC 5.2.1.1). Catalysed by maleate isomerase: K529_013255.
meso-2,3-Butanediol <=> (R)-Acetoin. meso-2,3-Butanediol + NAD+ <=> (R)-Acetoin + NADH + H+ (R10505, EC 1.1.1.-). Catalysed by meso-butanediol dehydrogenase / (S,S)-butanediol dehydrogenase / diacetyl reductase: K529_021470, K529_021760.
